Organism: Oryza sativa Japonica Group. Proteins placed by automatic annotation (unreviewed entries).

Sub-pathway: L-serine from 3-phospho-D-glycerate
Step 1 of 3: phosphoglycerate dehydrogenase (EC 1.1.1.95). Genes: Os08g0447000 (Q6ZAA5), Os04g0650800 (Q7XMP6), Os06g0655100 (A0A0P0WZL3)
  (2R)-3-phosphoglycerate + NAD(+) = 3-phosphooxypyruvate + NADH + H(+) [RHEA:12641]
Step 2 of 3: phosphoserine transaminase (EC 2.6.1.52). Genes: Os03g0157900 (Q8LMR0)
  O-phospho-L-serine + 2-oxoglutarate = 3-phosphooxypyruvate + L-glutamate [RHEA:14329]
  4-(phosphooxy)-L-threonine + 2-oxoglutarate = (R)-3-hydroxy-2-oxo-4-phosphooxybutanoate + L-glutamate [RHEA:16573]
Step 3 of 3: phosphoserine phosphatase (EC 3.1.3.3). Genes: Os12g0502400 (Q2QQ95), Os11g0629500 (Q2R0W7)
  O-phospho-L-serine + H2O = L-serine + phosphate [RHEA:21208]

Not placed at a step:
Other members. Genes: B7EL42, B7F3B9, B7F697, B7F6I8, B7FAD2

Pathway: L-serine biosynthesis (amino-acid biosynthesis) in Oryza sativa Japonica Group.
